A KEGG organism pathway
Organism: Abyssibius alkaniclasticus (Prokaryotes > Bacteria > Alphaproteobacteria > Abyssibius)
Projected from a reference pathway through KEGG orthologs, so not all of it need apply to this organism.
Only part of this genome's gene assignments is listed here.

## Genes
- ribA (LGT41_0004410): GTP cyclohydrolase II [K01497; EC 3.5.4.25]
- trpE (LGT41_0012945): anthranilate synthase component I [K01657; EC 4.1.3.27]
- LGT41_0012955: aminodeoxychorismate/anthranilate synthase component II [K01658; EC 4.1.3.27]
- LGT41_0000085: ABC transporter ATP-binding protein [K01995]
- LGT41_0002795: ABC transporter ATP-binding protein [K01995]
- LGT41_0006545: ABC transporter ATP-binding protein [K01995]
- LGT41_0011295: ABC transporter ATP-binding protein [K01995]
- LGT41_0011690: ABC transporter ATP-binding protein [K01995]
- LGT41_0000050: ABC transporter ATP-binding protein [K01996]
- LGT41_0002800: ABC transporter ATP-binding protein [K01996]
- LGT41_0006550: ABC transporter ATP-binding protein [K01996]
- LGT41_0011290: ABC transporter ATP-binding protein [K01996]
- LGT41_0011695: ABC transporter ATP-binding protein [K01996]
- LGT41_0000075: branched-chain amino acid ABC transporter permease [K01997]
- LGT41_0002805: branched-chain amino acid ABC transporter permease [K01997]
- LGT41_0006535: branched-chain amino acid ABC transporter permease [K01997]
- LGT41_0011285: branched-chain amino acid ABC transporter permease [K01997]
- LGT41_0011680: branched-chain amino acid ABC transporter permease [K01997]
- LGT41_0000060: branched-chain amino acid ABC transporter permease [K01998]
- LGT41_0002810: branched-chain amino acid ABC transporter permease [K01998]
- LGT41_0011280: branched-chain amino acid ABC transporter permease [K01998]
- LGT41_0011685: branched-chain amino acid ABC transporter permease [K01998]
- LGT41_0000055: ABC transporter substrate-binding protein [K01999]
- LGT41_0002790: ABC transporter substrate-binding protein [K01999]
- LGT41_0006530: substrate-binding protein [K01999]
- LGT41_0011300: ABC transporter substrate-binding protein [K01999]
- LGT41_0011675: ABC transporter substrate-binding protein [K01999]
- LGT41_0004475: ABC transporter ATP-binding protein [K02031]
- LGT41_0005540: ABC transporter ATP-binding protein [K02031]
- LGT41_0008075: ABC transporter ATP-binding protein [K02031]
- LGT41_0009785: dipeptide/oligopeptide/nickel ABC transporter permease/ATP-binding protein [K02031]
- LGT41_0011200: ABC transporter ATP-binding protein [K02031]
- LGT41_0012600: ABC transporter ATP-binding protein [K02031]
- LGT41_0014320: dipeptide ABC transporter ATP-binding protein [K02031]
- LGT41_0015535: ABC transporter ATP-binding protein [K02031]
- LGT41_0005535: ATP-binding cassette domain-containing protein [K02032]
- LGT41_0008080: ATP-binding cassette domain-containing protein [K02032]
- LGT41_0011205: ATP-binding cassette domain-containing protein [K02032]
- LGT41_0004485: ABC transporter permease [K02033]
- LGT41_0005550: ABC transporter permease [K02033]
- LGT41_0008065: ABC transporter permease [K02033]
- LGT41_0009780: ABC transporter permease [K02033]
- LGT41_0011190: ABC transporter permease [K02033]
- LGT41_0012610: ABC transporter permease [K02033]
- LGT41_0014330: ABC transporter permease [K02033]
- LGT41_0015545: ABC transporter permease [K02033]
- LGT41_0004480: ABC transporter permease [K02034]
- LGT41_0005545: ABC transporter permease [K02034]
- LGT41_0008070: ABC transporter permease [K02034]
- LGT41_0011195: ABC transporter permease [K02034]
- LGT41_0012605: ABC transporter permease [K02034]
- LGT41_0014325: ABC transporter permease [K02034]
- LGT41_0015540: ABC transporter permease [K02034]
- LGT41_0005530: ABC transporter substrate-binding protein [K02035]
- LGT41_0008060: ABC transporter substrate-binding protein [K02035]
- LGT41_0009775: ABC transporter substrate-binding protein [K02035]
- LGT41_0011185: ABC transporter substrate-binding protein [K02035]
- LGT41_0012615: ABC transporter substrate-binding protein [K02035]
- LGT41_0013100: extracellular solute-binding protein [K02035]
- LGT41_0014345: ABC transporter substrate-binding protein [K02035]
- LGT41_0014550: ABC transporter substrate-binding protein [K02035]
- LGT41_0015555: ABC transporter substrate-binding protein [K02035]
- LGT41_0010145: ABC transporter ATP-binding protein [K02052]
- LGT41_0013330: ABC transporter ATP-binding protein [K02052]
- LGT41_0010130: ABC transporter permease [K02053]
- LGT41_0013340: ABC transporter permease [K02053]
- LGT41_0010135: ABC transporter permease [K02054]
- LGT41_0013335: ABC transporter permease [K02054]
- LGT41_0010140: extracellular solute-binding protein [K02055]
- LGT41_0013325: ABC transporter substrate-binding protein [K02055]
- secA (LGT41_0003250): preprotein translocase subunit SecA [K03070; EC 7.4.2.8]
- secB (LGT41_0004085): preprotein translocase subunit SecB [K03071]
- secE (LGT41_0006890): preprotein translocase subunit SecE [K03073]
- secG (LGT41_0013995): preprotein translocase subunit SecG [K03075]
- secY (LGT41_0007055): preprotein translocase subunit SecY [K03076]
- ffh (LGT41_0006250): signal recognition particle subunit SRP54 [K03106; EC 3.6.5.4]
- ftsY (LGT41_0009635): fused signal recognition particle receptor [K03110]
- yajC (LGT41_0011875): preprotein translocase subunit YajC [K03210]
- yidC (LGT41_0007165): YidC/Oxa1 family membrane protein insertase [K03217]
- hfq (LGT41_0012660): host factor-I protein [K03666]
- LGT41_0007400: ATP-binding cassette domain-containing protein [K10823]
- oppF (LGT41_0014560): murein tripeptide/oligopeptide ABC transporter ATP binding protein OppF [K10823]
- ribD (LGT41_0015285): diaminohydroxyphosphoribosylaminopyrimidine deaminase / 5-amino-6-(5-phosphoribosylamino)uracil reductase [K11752; EC 3.5.4.26, 1.1.1.193]
- LGT41_0007420: peptide ABC transporter substrate-binding protein [K15580]
- LGT41_0014580: peptide ABC transporter substrate-binding protein [K15580]
- LGT41_0007415: ABC transporter permease subunit [K15581]
- oppB (LGT41_0014575): oligopeptide ABC transporter permease OppB [K15581]
- LGT41_0007410: ABC transporter permease subunit [K15582]
- LGT41_0014570: ABC transporter permease subunit [K15582]
- LGT41_0007405: ABC transporter ATP-binding protein [K15583]
- oppD (LGT41_0014565): oligopeptide ABC transporter ATP-binding protein OppD [K15583]

The pathway described above: Quorum sensing - Abyssibius alkaniclasticus
KEGG pathway aalk02024
Class: Cellular Processes > Cellular community - prokaryotes
